Organism: Microbulbifer thermotolerans. Proteins placed by automatic annotation (unreviewed entries).

Sub-pathway: UDP-alpha-D-glucuronate from UDP-alpha-D-glucose
Step 1 of 1: UDP-glucose 6-dehydrogenase (EC 1.1.1.22). Genes: A3224_13925 (A0A143HP63)
  UDP-alpha-D-glucose + 2 NAD(+) + H2O = UDP-alpha-D-glucuronate + 2 NADH + 3 H(+) [RHEA:23596]

Pathway: UDP-alpha-D-glucuronate biosynthesis (nucleotide-sugar biosynthesis) in Microbulbifer thermotolerans.
